Termination of translesion DNA synthesis

Organism: Gallus gallus
Source: Reactome R-GGA-5656169

Inferred computationally, by protein orthology, from the curated human pathway; names of forms and residue numbers follow that pathway's proteins.

References, PMID: 23000965, 24768535

Part of: Translesion synthesis by Y family DNA polymerases bypasses lesions on DNA template

Steps, following the curated links (steps without a link are placed after those that make their inputs):

Reaction 1: USP10 binds monoUb:K164,ISG:K164,ISG:K168-PCNA
Equation: USP10 + DNA polymerase Y:MonoUb:K164,ISG:K164,ISG:K168-PCNA:RPA:RFC:TLS-DNA Template → USP10:DNA polymerase Y:MonoUb:K164,ISG:K164,ISG:K168-PCNA:RPA:RFC:TLS-DNA Template
Location: nucleoplasm
Where:
  DNA polymerase Y:MonoUb:K164,ISG:K164,ISG:K168-PCNA:RPA:RFC:TLS-DNA Template = complex of MonoUb:K164,ISG:K164,ISG:K168-PCNA homotrimer, RPA heterotrimer, DNA polymerase Y, Ghost homologue of TLS-DNA Template, RFC Heteropentamer
  MonoUb:K164,ISG:K164,ISG:K168-PCNA homotrimer = complex of ISG:K164,ISG:K168-PCNA, PCNA, MonoUb:K164-PCNA
  ISG:K164,ISG:K168-PCNA = complex of Ghost homologue of K168-PCNA-G157-ISG15, Ghost homologue of K164-PCNA-G157-ISG15, ISG-K164,ISG-K168-PCNA
  ISG-K164,ISG-K168-PCNA: with N6-glycyl-L-lysine at 164, N6-glycyl-L-lysine at 168
  MonoUb:K164-PCNA = complex of Ubiquitin, MonoUb-K164-PCNA
  Ubiquitin = any of UBA52(1-76), ubiquitin (RPS27A), RPS27A(1-76)
  MonoUb-K164-PCNA: with ubiquitinylated lysine at 164
  RPA heterotrimer = complex of RPA2(1-270), Homologues of RPA1, RPA3
  Homologues of RPA1 = any of RPA1
  DNA polymerase Y = any of A0A8V0YTN6, POLH (RCJMB04_23b13), POLK
  RFC Heteropentamer = complex of RFC1, RFC5, RFC4, RFC2, RFC3
  USP10:DNA polymerase Y:MonoUb:K164,ISG:K164,ISG:K168-PCNA:RPA:RFC:TLS-DNA Template = complex of USP10, DNA polymerase Y:MonoUb:K164,ISG:K164,ISG:K168-PCNA:RPA:RFC:TLS-DNA Template
References, PMID: 24768535
Followed by: step 2

Reaction 2: USP10 deubiquitinates monoUb:K164,ISG:K164,ISG:K168-PCNA
Equation: H2O + USP10:DNA polymerase Y:MonoUb:K164,ISG:K164,ISG:K168-PCNA:RPA:RFC:TLS-DNA Template → USP10 + ISG:K164,ISG:K168-PCNA:RPA:RFC:TLS-DNA Template + Ubiquitin + DNA polymerase Y
Location: nucleoplasm
Enzyme or catalyst: USP10:DNA polymerase Y:MonoUb:K164,ISG:K164,ISG:K168-PCNA:RPA:RFC:TLS-DNA Template, cysteine-type deubiquitinase activity (active unit: USP10) (EC 3.4.19.12)
Where:
  ISG:K164,ISG:K168-PCNA:RPA:RFC:TLS-DNA Template = complex of RPA heterotrimer, ISG:K164,ISG:K168-PCNA homotrimer, Ghost homologue of TLS-DNA Template, RFC Heteropentamer
  ISG:K164,ISG:K168-PCNA homotrimer = complex of ISG:K164,ISG:K168-PCNA, 2 PCNA
References, PMID: 24768535
Followed by: step 3

Reaction 3: USP43 binds ISG:K164,ISG:K168-PCNA
Equation: ISG:K164,ISG:K168-PCNA:RPA:RFC:TLS-DNA Template + USP43 → USP43:ISG:K164,ISG:K168-PCNA:RPA:RFC:TLS-DNA Template
Location: nucleoplasm
Where:
  USP43:ISG:K164,ISG:K168-PCNA:RPA:RFC:TLS-DNA Template = complex of ISG:K164,ISG:K168-PCNA:RPA:RFC:TLS-DNA Template, USP43
References, PMID: 24768535

Reaction 4: KIAA0101 double monoubiquitination
Equation: 2 Ubiquitin + PCLAF → MonoUb:K15,K24-KIAA0101
Location: nucleoplasm
Where:
  MonoUb:K15,K24-KIAA0101 = complex of PCLAF {ubiquitinylated lysine at 15, ubiquitinylated lysine at 24}, 2 Ubiquitin
References, PMID: 23000965, 23593430, 21628590

Reaction 5: POLD,POLE binds deISGylated PCNA after TLS
Equation: PCNA:RPA:RFC:TLS-DNA Template + POLD,POLE → PCNA:POLD,POLE:RPA:RFC:TLS-DNA Template
Location: nucleoplasm
Activated by: MonoUb:K15,K24-KIAA0101
Where:
  PCNA:RPA:RFC:TLS-DNA Template = complex of RPA heterotrimer, Ghost homologue of TLS-DNA Template, PCNA homotrimer, RFC Heteropentamer
  PCNA homotrimer = complex of 3 PCNA
  POLD,POLE = any of DNA Polymerase delta tetramer, DNA polymerase epsilon
  DNA Polymerase delta tetramer = complex of POLD4, POLD3, POLD2, Ghost homologue of POLD1
  DNA polymerase epsilon = complex of POLE4, POLE2, POLE3, POLE
  PCNA:POLD,POLE:RPA:RFC:TLS-DNA Template = complex of PCNA:RPA:RFC:TLS-DNA Template, POLD,POLE
References, PMID: 23000965, 24768535

Reaction 6: TRIM25 binds monoUb:164-PCNA
Equation: UBE2L6:TRIM25 + DNA polymerase Y:MonoUb:K164-PCNA:RPA:RFC:TLS-DNA Template → UBE2L6:TRIM25:DNA polymerase Y:MonoUb:K164-PCNA:RPA:RFC:TLS-DNA Template
Location: nucleoplasm
Where:
  UBE2L6:TRIM25 = complex of UBE2L3(1-153), TRIM25
  DNA polymerase Y:MonoUb:K164-PCNA:RPA:RFC:TLS-DNA Template = complex of MonoUb:K164-PCNA:RPA:RFC, DNA polymerase Y, Ghost homologue of TLS-DNA Template
  MonoUb:K164-PCNA:RPA:RFC = complex of RPA heterotrimer, RFC Heteropentamer, MonoUb:K164-PCNA homotrimer
  MonoUb:K164-PCNA homotrimer = complex of 2 PCNA, MonoUb:K164-PCNA
  UBE2L6:TRIM25:DNA polymerase Y:MonoUb:K164-PCNA:RPA:RFC:TLS-DNA Template = complex of UBE2L6:TRIM25, DNA polymerase Y:MonoUb:K164-PCNA:RPA:RFC:TLS-DNA Template
References, PMID: 24768535
Follows, from another pathway: POLZ extends translesion synthesis (in Translesion synthesis by REV1); Elongation by POLH (in Translesion Synthesis by POLH); POLK and POLZ cooperate in elongation of mispaired primer termini (in Translesion synthesis by POLK); POLZ elongates POLI-incorporated dNMP (in Translesion synthesis by POLI)

Genes (26): A0A8V0YTN6, PCLAF, PCNA, POLD2, POLD3, POLD4, POLE, POLE2, POLE3, POLE4, POLK, RCJMB04_23b13, RFC1, RFC2, RFC3, RFC4, RFC5, RPA1, RPA2, RPA3, RPS27A, TRIM25, UBA52, UBE2L3, USP10, USP43